Pathway: Monobactam biosynthesis - Tichowtungia aerotolerans
KEGG pathway taer00261
Organism: Tichowtungia aerotolerans (Prokaryotes > Bacteria > Kiritimatiellota > Tichowtungia)
Projected from a reference pathway through KEGG orthologs, so not all of it need apply to this organism.
Class: Metabolism > Biosynthesis of other secondary metabolites

Reactions
L-Aspartate => 4-Phospho-L-aspartate. ATP + L-Aspartate <=> ADP + 4-Phospho-L-aspartate (R00480, EC 2.7.2.4). Catalysed by aspartate kinase: GT409_09465.
Sulfate => Adenylyl sulfate. ATP + Sulfate <=> Diphosphate + Adenylyl sulfate (R00529, EC 2.7.7.4). Catalysed by bifunctional enzyme CysN/CysC: cysN (GT409_12215); sulfate adenylyltransferase subunit 2: cysD (GT409_12210).
Pyruvate + L-Aspartate 4-semialdehyde => (2S,4S)-4-Hydroxy-2,3,4,5-tetrahydrodipicolinate. L-Aspartate 4-semialdehyde + Pyruvate <=> (2S,4S)-4-Hydroxy-2,3,4,5-tetrahydrodipicolinate + H2O (R10147, EC 4.3.3.7). Catalysed by 4-hydroxy-tetrahydrodipicolinate synthase: GT409_01580, dapA (GT409_03380), GT409_03385, GT409_04990, GT409_05365, GT409_05480, GT409_06175, GT409_06485, GT409_06830, GT409_08010, GT409_08075, GT409_08140, GT409_08210, GT409_12095.
(2S,4S)-4-Hydroxy-2,3,4,5-tetrahydrodipicolinate => 2,3,4,5-Tetrahydrodipicolinate. 2,3,4,5-Tetrahydrodipicolinate + NAD+ + H2O <=> (2S,4S)-4-Hydroxy-2,3,4,5-tetrahydrodipicolinate + NADH + H+ (R04198, EC 1.17.1.8). Catalysed by 4-hydroxy-tetrahydrodipicolinate reductase: GT409_03225.
(2S,4S)-4-Hydroxy-2,3,4,5-tetrahydrodipicolinate => 2,3,4,5-Tetrahydrodipicolinate. 2,3,4,5-Tetrahydrodipicolinate + NADP+ + H2O <=> (2S,4S)-4-Hydroxy-2,3,4,5-tetrahydrodipicolinate + NADPH + H+ (R04199, EC 1.17.1.8). Catalysed by 4-hydroxy-tetrahydrodipicolinate reductase: GT409_03225.

Other genes on the map
asd (GT409_08470): aspartate-semialdehyde dehydrogenase [K00133; EC 1.2.1.11]
